Pathway: RNA degradation - Arabidopsis lyrata (lyrate rockcress)
KEGG pathway aly03018
Organism: Arabidopsis lyrata (lyrate rockcress) (Eukaryotes > Plants > Eudicots > Mustard family)
Derived from the reference map by orthology, which does not show that the pathway is active here.
Only part of this genome's gene assignments is listed here.
Class: Genetic Information Processing > Folding, sorting and degradation

The correct processing, quality control and turnover of cellular RNA molecules are critical to many aspects in the expression of genetic information. In eukaryotes, two major pathways of mRNA decay exist and both pathways are initiated by poly(A) shortening of the mRNA. In the 5' to 3' pathway, this is followed by decapping which then permits the 5' to 3' exonucleolytic degradation of transcripts. In the 3' to 5' pathway, the exosome, a large multisubunit complex, plays a key role. The exosome exists in archaeal cells, too. In bacteria, endoribonuclease E, a key enzyme involved in RNA decay and processing, organizes a protein complex called degradosome. RNase E or R interacts with the phosphate-dependent exoribonuclease polynucleotide phosphorylase, DEAD-box helicases, and additional factors in the RNA-degrading complex.

Interactions and regulation (reference wiring, genes placed by orthology):
  Key: -> activation, -| inhibition, => induced expression, =| repressed expression, --- binding, -+- dissociation, ..> indirect effect, -/- lost interaction, ... state change.
  110226306 [PABPC] group (110226306 [PABPC], 110226329 [PABPC], 110228552 [PABPC], 9304590 [PABPC], 9304682 [PABPC], 9304700 [PABPC], 9304748 [PABPC], 9305245 [PABPC], 9311989 [PABPC], 9315688 [PABPC], 9316561 [PABPC], 9319070 [PABPC], 9322033 [PABPC], 9322305 [PABPC], 9323451 [PABPC], 9326593 [PABPC], 9327141 [PABPC], 9330277 [PABPC]) -> 110230994 [CNOT7_8] group (110230994 [CNOT7_8], 9298964 [CNOT7_8], 9308066 [CNOT7_8], 9309557 [CNOT7_8], 9311721 [CNOT7_8], 9311722 [CNOT7_8], 9313397 [CNOT7_8], 9317282 [CNOT7_8], 9326199 [CNOT7_8], 9326813 [CNOT7_8], 9328405 [CNOT7_8])

Genes:
  110224918: ATP-dependent 6-phosphofructokinase 2 [K00850; EC 2.7.1.11]
  9302233: ATP-dependent 6-phosphofructokinase 7 [K00850; EC 2.7.1.11]
  9302518: ATP-dependent 6-phosphofructokinase 4, chloroplastic isoform X2 [K00850; EC 2.7.1.11]
  9303645: LOW QUALITY PROTEIN: ATP-dependent 6-phosphofructokinase 3 [K00850; EC 2.7.1.11]
  9305311: ATP-dependent 6-phosphofructokinase 6 [K00850; EC 2.7.1.11]
  9305518: ATP-dependent 6-phosphofructokinase 1 [K00850; EC 2.7.1.11]
  9314686: ATP-dependent 6-phosphofructokinase 5, chloroplastic [K00850; EC 2.7.1.11]
  9309746: polyribonucleotide nucleotidyltransferase 2, mitochondrial [K00962; EC 2.7.7.8]
  9318370: polyribonucleotide nucleotidyltransferase 1, chloroplastic [K00962; EC 2.7.7.8]
  110230213: uncharacterized CRM domain-containing protein At3g25440, chloroplastic isoform X1 [K01148; EC 3.1.13.4]
  9319672: LOW QUALITY PROTEIN: poly(A)-specific ribonuclease PARN-like [K01148; EC 3.1.13.4]
  9330595: poly(A)-specific ribonuclease PARN isoform X1 [K01148; EC 3.1.13.4]
  9312244: bifunctional enolase 2/transcriptional activator [K01689; EC 4.2.1.11]
  9315682: bifunctional enolase 2/transcriptional activator [K01689; EC 4.2.1.11]
  9317125: cytosolic enolase 3 [K01689; EC 4.2.1.11]
  9325023: enolase 1, chloroplastic [K01689; EC 4.2.1.11]
  9300349: non-canonical poly(A) RNA polymerase PAPD5 [K03514; EC 2.7.7.19]
  9312629: exosome complex component RRP45B [K03678]
  9318868: LOW QUALITY PROTEIN: exosome complex component RRP45A [K03678]
  9328060: exosome complex component RRP4 homolog [K03679]
  9328221: exosome complex component RRP4 homolog [K03679]
  9330021: exosome complex component RRP4 homolog [K03679]
  110228843: putative exosome complex component rrp40 [K03681]
  9303327: putative exosome complex component rrp40 [K03681]
  9302996: heat shock 70 kDa protein 9, mitochondrial [K04043]
  9307449: heat shock 70 kDa protein 10, mitochondrial [K04043]
  110229998: chaperonin 60 subunit beta 2, chloroplastic [K04077; EC 5.6.1.7]
  9300535: chaperonin 60 subunit beta 3, chloroplastic [K04077; EC 5.6.1.7]
  9307912: chaperonin 60 subunit alpha 2, chloroplastic isoform X1 [K04077; EC 5.6.1.7]
  9317024: chaperonin 60 subunit alpha 1, chloroplastic [K04077; EC 5.6.1.7]
  9317335: chaperonin CPN60-like 1, mitochondrial [K04077; EC 5.6.1.7]
  9318922: chaperonin CPN60-like 2, mitochondrial [K04077; EC 5.6.1.7]
  9321690: chaperonin CPN60, mitochondrial [K04077; EC 5.6.1.7]
  9327899: chaperonin 60 subunit beta 1, chloroplastic [K04077; EC 5.6.1.7]
  9329472: LOW QUALITY PROTEIN: chaperonin 60 subunit beta 4, chloroplastic [K04077; EC 5.6.1.7]
  9306885: exosome complex component CSL4 [K07573]
  9302449: uncharacterized protein LOC9302449 isoform X1 [K10643; EC 2.3.2.27]
  9311805: uncharacterized protein LOC9311805 [K10643; EC 2.3.2.27]
  9315230: uncharacterized protein LOC9315230 [K10643; EC 2.3.2.27]
  9312694: exosome complex component RRP41 homolog [K11600]
  9309945: CCR4-NOT transcription complex subunit 3 isoform X1 [K12580]
  110230994: probable CCR4-associated factor 1 homolog 6 [K12581]
  9298964: LOW QUALITY PROTEIN: probable CCR4-associated factor 1 homolog 7 [K12581]
  9308066: probable CCR4-associated factor 1 homolog 11 [K12581]
  9309557: probable CCR4-associated factor 1 homolog 10 [K12581]
  9311721: putative CCR4-associated factor 1 homolog 8 [K12581]
  9311722: putative CCR4-associated factor 1 homolog 8 [K12581]
  9313397: probable CCR4-associated factor 1 homolog 9 [K12581]
  9317282: probable CCR4-associated factor 1 homolog 7 [K12581]
  9326199: probable CCR4-associated factor 1 homolog 2 [K12581]
  9326813: probable CCR4-associated factor 1 homolog 5 [K12581]
  9328405: probable CCR4-associated factor 1 homolog 1 [K12581]
  9320130: exosome complex exonuclease RRP44 homolog A [K12585; EC 3.1.13.-]
  9324217: exosome complex component RRP43 [K12586]
  9303574: exosome complex component RRP41-like [K12587]
  9320732: exosome complex component RRP42 [K12589]
  110226196: LOW QUALITY PROTEIN: exosome complex exonuclease RRP46 homolog [K12590]
  9308797: LOW QUALITY PROTEIN: exosome complex exonuclease RRP46 homolog [K12590]
  9313532: exosome complex exonuclease RRP46 homolog [K12590]
  9323097: LOW QUALITY PROTEIN: exosome complex exonuclease RRP46 homolog [K12590]
  9324833: LOW QUALITY PROTEIN: exosome complex exonuclease RRP46 homolog [K12590]
  9304517: protein RRP6-like 2 [K12591; EC 3.1.13.-]
  9327958: protein RRP6-like 1 isoform X2 [K12591; EC 3.1.13.-]
  9310306: nuclear nucleic acid-binding protein C1D [K12592]
  9300713: uncharacterized protein LOC9300713 [K12593]
  9319812: DExH-box ATP-dependent RNA helicase DExH10 [K12598; EC 5.6.2.6]
  9322727: DExH-box ATP-dependent RNA helicase DExH9 [K12598; EC 5.6.2.6]
  9311890: DExH-box ATP-dependent RNA helicase DExH11 isoform X1 [K12599; EC 5.6.2.6]
  9323716: tetratricopeptide repeat protein SKI3 isoform X1 [K12600]
  9303458: WD repeat-containing protein VIP3 [K12602]
  9312537: carbon catabolite repressor protein 4 homolog 2 [K12603; EC 3.1.13.4]
  9314295: carbon catabolite repressor protein 4 homolog 1 [K12603; EC 3.1.13.4]
  9329905: carbon catabolite repressor protein 4 homolog 4 isoform X1 [K12603; EC 3.1.13.4]
  9325401: CCR4-NOT transcription complex subunit 1 isoform X5 [K12604]
  9302418: probable NOT transcription complex subunit VIP2 isoform X1 [K12605]
  9325723: probable NOT transcription complex subunit VIP2 isoform X2 [K12605]
  9307610: cell differentiation protein RCD1 homolog [K12606]
  9315463: cell differentiation protein RCD1 homolog [K12606]
  9319336: cell differentiation protein RCD1 homolog [K12606]
  9304492: CCR4-NOT transcription complex subunit 10-B [K12607]
  9299686: ABC transporter I family member 21 [K12608]
  9307037: ABC transporter I family member 20 isoform X1 [K12608]
  9325545: ABC transporter I family member 19 [K12608]
  9325753: mRNA-decapping enzyme-like protein [K12611; EC 3.-.-.-]
  9309687: mRNA-decapping enzyme subunit 2 [K12613; EC 3.6.1.62]
  9309004: DEAD-box ATP-dependent RNA helicase 8 [K12614; EC 5.6.2.7]
  9314441: DEAD-box ATP-dependent RNA helicase 12 [K12614; EC 5.6.2.7]
  9318101: DEAD-box ATP-dependent RNA helicase 6 [K12614; EC 5.6.2.7]
  9318881: enhancer of mRNA-decapping protein 4 isoform X1 [K12616]
  9306339: protein PAT1 homolog 1 [K12617]
  9319418: protein PAT1 homolog 1 [K12617]
  9325294: protein PAT1 homolog 1 [K12617]
  9328979: protein PAT1 homolog 1 isoform X1 [K12617]
  110231107: 5'-3' exoribonuclease 3 [K12619; EC 3.1.13.-]
  9299844: 5'-3' exoribonuclease 2 [K12619; EC 3.1.13.-]
  9321078: sm-like protein LSM1B isoform X1 [K12620]
  9326382: sm-like protein LSM1A [K12620]
  9325518: sm-like protein LSM2 [K12621]
  9323723: sm-like protein LSM3B [K12622]
  9326492: sm-like protein LSM3A [K12622]
  9310419: sm-like protein LSM4 [K12623]
  9301759: sm-like protein LSM5 [K12624]
  9314359: sm-like protein LSM6A [K12625]
  9316136: sm-like protein LSM36B [K12625]
  9311302: sm-like protein LSM7 [K12626]
  9323027: sm-like protein LSM8 isoform X1 [K12627]
  110226306: polyadenylate-binding protein RBP45A-like [K13126]
  110226329: polyadenylate-binding protein 2-like [K13126]
  110228552: 30S ribosomal protein 2, chloroplastic [K13126]
  9304590: uncharacterized protein LOC9304590 [K13126]
  9304682: polyadenylate-binding protein 4 isoform X1 [K13126]
  9304700: nucleolin [K13126]
  9304748: polyadenylate-binding protein, cytoplasmic and nuclear [K13126]
  9305245: polyadenylate-binding protein 2 [K13126]
  9311989: LOW QUALITY PROTEIN: nucleolin 1 [K13126]
  9315688: polyadenylate-binding protein 7 isoform X2 [K13126]
  9316561: polyadenylate-binding protein 4 [K13126]
  9319070: polyadenylate-binding protein 6 [K13126]
  9322033: polyadenylate-binding protein 2 [K13126]
  9322305: polyadenylate-binding protein, cytoplasmic and nuclear [K13126]
  9323451: polyadenylate-binding protein 5 [K13126]
  9326593: polyadenylate-binding protein 3 [K13126]
  9327141: polyadenylate-binding protein 1 [K13126]
  9330277: polyadenylate-binding protein 8 [K13126]
  9307191: DExH-box ATP-dependent RNA helicase DExH3 [K14442; EC 5.6.2.6]
  9311130: DExH-box ATP-dependent RNA helicase DExH5, mitochondrial isoform X1 [K14442; EC 5.6.2.6]
  9317200: DExH-box ATP-dependent RNA helicase DExH6 [K14442; EC 5.6.2.6]
  9317485: DExH-box ATP-dependent RNA helicase DExH1 [K14442; EC 5.6.2.6]
  9327510: DExH-box ATP-dependent RNA helicase DExH3 [K14442; EC 5.6.2.6]
  9328415: DExH-box ATP-dependent RNA helicase DExH2 isoform X1 [K14442; EC 5.6.2.6]
